Pathway: Arachidonic acid metabolism - Pichia kudriavzevii
KEGG pathway pkz00590
Organism: Pichia kudriavzevii (Eukaryotes > Fungi > Ascomycetes > Pichiomycetes)
Projected from a reference pathway through KEGG orthologs, so not all of it need apply to this organism.
Class: Metabolism > Lipid metabolism

Reactions
* Phosphatidylcholine <=> Arachidonate. Phosphatidylcholine + H2O <=> 1-Acyl-sn-glycero-3-phosphocholine + Arachidonate (R01317, EC 3.1.1.4). Catalysed by TAG lipase / steryl ester hydrolase / phospholipase A2 / LPA acyltransferase: C5L36_0B11370.
* Leukotriene A4 => Leukotriene B4. Leukotriene A4 + H2O <=> Leukotriene B4 (R03057, EC 3.3.2.6). Catalysed by leukotriene-A4 hydrolase: C5L36_0B09890.
